DTDP-L-rhamnose biosynthesis in Bradyrhizobium hipponense

Class: Carbohydrate biosynthesis. Proteins placed by automatic annotation (unreviewed entries).

Member: dTDP-4-dehydrorhamnose 3,5-epimerase (EC 5.1.3.13). Genes: rfbC (FXV83_40240, A0A5S4Y9I6), rfbC (FXV83_38585, A0A5S4YBG6), rfbC (FXV83_34715, A0A5S4YFJ0)
  dTDP-4-dehydro-6-deoxy-alpha-D-glucose = dTDP-4-dehydro-beta-L-rhamnose [RHEA:16969]
Member: dTDP-4-dehydrorhamnose reductase (EC 1.1.1.133). Genes: rfbD (FXV83_40230, A0A5S4YBJ3), rfbD (FXV83_34710, A0A5S4YEE0)
  dTDP-beta-L-rhamnose + NADP(+) = dTDP-4-dehydro-beta-L-rhamnose + NADPH + H(+) [RHEA:21796]
